Flavobacterium_frigidarium_A3_bc50_testmultiplegenomes (TheMEMOLab/SalmonMicrobialGenomeAtlas_SMGA): Others
Organism: Flavobacterium frigidarium
3 reactions and 5 genes.

- NG,NG-Dimethyl-L-arginine + H2O ⇌ L-citrulline + Dimethylamine in the cytosol. NG,NG-Dimethyl-L-arginine dimethylamidohydrolase, encoded by Flavobacterium_frigidarium_A3_bc50__testmultiplegenomes.RAST.CDS.754 or Flavobacterium_frigidarium_A3_bc50__testmultiplegenomes.RAST.CDS.753.
- NADP+ + Protein dithiol ⇌ H+ + NADPH + Protein disulfide in the cytosol. NADPH protein-disulfide oxidoreductase, encoded by Flavobacterium_frigidarium_A3_bc50__testmultiplegenomes.RAST.CDS.1288.
- H2O + Peptide-L-methionine + Oxidized thioredoxin ⇌ Peptide-L-methionine (R)-S-oxide + Reduced thioredoxin in the cytosol. Peptide-methionine thioredoxin-disulfide S-oxidoreductase, encoded by Flavobacterium_frigidarium_A3_bc50__testmultiplegenomes.RAST.CDS.1984 or Flavobacterium_frigidarium_A3_bc50__testmultiplegenomes.RAST.CDS.1209.

Genes: Flavobacterium_frigidarium_A3_bc50__testmultiplegenomes.RAST.CDS.754, Flavobacterium_frigidarium_A3_bc50__testmultiplegenomes.RAST.CDS.753, Flavobacterium_frigidarium_A3_bc50__testmultiplegenomes.RAST.CDS.1288, Flavobacterium_frigidarium_A3_bc50__testmultiplegenomes.RAST.CDS.1984, Flavobacterium_frigidarium_A3_bc50__testmultiplegenomes.RAST.CDS.1209